Organism: Tuber borchii. Proteins placed by automatic annotation (unreviewed entries).

Sub-pathway: myo-inositol from D-glucose 6-phosphate
Step 1 of 2: inositol-3-phosphate synthase (EC 5.5.1.4). Genes: B9Z19DRAFT_1010660 (A0A2T6ZA40)
  D-glucose 6-phosphate = 1D-myo-inositol 3-phosphate [RHEA:10716]
Step 2 of 2: inositol-phosphate phosphatase (EC 3.1.3.25). Genes: B9Z19DRAFT_992235 (A0A2T6ZKL1)
  a myo-inositol phosphate + H2O = myo-inositol + phosphate [RHEA:24056]

Pathway: myo-inositol biosynthesis (polyol metabolism) in Tuber borchii.
